A KEGG organism pathway
Organism: Ostrinia nubilalis (European corn borer) (Eukaryotes > Animals > Insects > Lepidoptera)
Derived from the reference map by orthology, which does not show that the pathway is active here.

Genes:
  135078724: aladin-like [K14320]
  135078636: uncharacterized protein LOC135078636 [K14321]
  Gle1 (135080533): mRNA export factor Gle1 [K18723]
  Dbp80 (135073270): DEAD-box helicase Dbp80 [K18655; EC 5.6.2.7]
  Rae1 (135082649): protein Rae1 [K14298]
  Nup98-96 (135085176): nuclear pore complex protein Nup98-Nup96 [K14297]
  Nup214 (135074837): nuclear pore complex protein Nup214 [K14317]
  135083315: E3 SUMO-protein ligase RanBP2-like [K12172; EC 2.3.2.-]
  RanGAP (135085289): ran GTPase-activating protein 1 [K14319]
  lwr (135075552): SUMO-conjugating enzyme UBC9-A [K10577]
  Sumo (135075837): small ubiquitin-related modifier 3 [K12160]
  135077307: nuclear pore complex protein Nup160 homolog [K14303]
  Nup75 (135074346): nuclear pore complex protein Nup85 [K14304]
  Sec13 (135080372): protein SEC13 homolog [K14004]
  Nup107 (135076306): nuclear pore complex protein Nup107 [K14301]
  Nup44A (135080137): nucleoporin SEH1 [K14299]
  Nup43 (135077600): nucleoporin Nup43 [K14305]
  Elys (135077281): serine/arginine repetitive matrix protein 2 [K25129]
  135080950: uncharacterized protein LOC135080950 [K14307]
  Nup54 (135080938): probable nucleoporin Nup54 isoform X1 [K14308]
  135077997: nuclear pore complex protein Nup205-like [K14310]
  Nup188 (135077077): nucleoporin Nup188 [K14311]
  Nup154 (135072129): nuclear pore complex protein Nup154 [K14312]
  135087661: nuclear pore complex protein Nup93-like [K14309]
  Nup35 (135071264): nucleoporin Nup35 [K14313]
  Ndc1 (135076511): nucleoporin NDC1 [K14315]
  Gp210 (135078614): nuclear pore membrane glycoprotein 210 [K14314]
  Kr-h2 (135081217): Krueppel homolog 2 [K20724]
  Mgtor (135077563): nucleoprotein TPR isoform X1 [K09291]
  Nup50 (135073151): nuclear pore complex protein Nup50 [K14295]
  135086543: nuclear pore complex protein Nup153 isoform X1 [K14296]
  135085771: importin subunit alpha-1-like [K15043]
  Kap-alpha3 (135087319): importin subunit alpha-4 [K23583]
  Kap-alpha1 (135073909): importin subunit alpha-7 [K15042]
  Fs(2)Ket (135087788): importin subunit beta-1 isoform X1 [K14293]
  Tnpo (135073545): transportin-1 [K18752]
  Tnpo-SR (135072735): transportin-3 [K15436]
  Karybeta3 (135084197): importin-5 [K20222]
  msk (135086710): importin-7 [K20223]
  Impbeta11 (135079561): uncharacterized protein LOC135079561 [K25201]
  135071344: importin-13-like [K25202]
  Snup (135088566): snurportin-1 [K13151]
  emb (135072555): exportin-1 [K14290]
  Cse1 (135082784): exportin-2 [K18423]
  135076267: exportin-4-like [K25203]
  Ranbp21 (135073472): exportin-5 [K14289]
  ebo (135075436): exportin-6 [K25204]
  Ranbp16 (135086231): exportin-7-B [K18460]
  Ran (135071960): GTP-binding nuclear protein Ran [K07936]
  eEF1alpha1 (135073992): elongation factor 1-alpha [K03231]
  135083261: elongation factor 1-alpha 2 [K03231]
  Phax (135080070): phosphorylated adapter RNA export protein [K14291]
  Cbp80 (135079257): nuclear cap-binding protein subunit 1 [K12882]
  Cbp20 (135082959): nuclear cap-binding protein subunit 2 [K12883]
  Nmd3 (135073948): 60S ribosomal export protein NMD3 [K07562]
  tsu (135085023): RNA-binding protein 8A [K12876]
  mago (135084366): protein mago nashi [K12877]
  btz (135083023): uncharacterized protein LOC135083023 [K14323]
  135080363: eukaryotic initiation factor 4A-III-like [K13025; EC 5.6.2.7]
  eIF4AIII (135080528): eukaryotic initiation factor 4A-III [K13025; EC 5.6.2.7]
  Bin1 (135076241): histone deacetylase complex subunit SAP18 [K14324]
  135075561: RNA-binding protein with serine-rich domain 1-A-like [K14325]
  Pnn (135080451): pinin [K13114]
  Ref1 (135075194): THO complex subunit 4 [K12881]
  Upf1 (135079317): regulator of nonsense transcripts 1-like [K14326; EC 5.6.2.5, 5.6.2.3]
  Upf2 (135087660): regulator of nonsense transcripts 2 isoform X1 [K14327]
  Upf3 (135072339): regulator of nonsense transcripts 3B-like [K14328]
  135077975: uncharacterized protein LOC135077975 isoform X1 [K14284]
  sbr (135078182): nuclear RNA export factor 1 [K14284]
  135081493: nuclear RNA export factor 1-like [K14284]
  Hel25E (135082001): ATP-dependent RNA helicase WM6 [K12812; EC 5.6.2.7]
  Srrm1 (135088656): serine/arginine repetitive matrix protein 1 isoform X1 [K13171]
  Pym (135075341): partner of Y14 and mago [K14294]
  Hpr1 (135077278): THO complex subunit 1 [K12878]
  tho2 (135073224): THO complex subunit 2 [K12879]
  thoc5 (135075205): THO complex subunit 5 homolog [K13174]
  thoc6 (135072021): THO complex subunit 6 [K13175]
  thoc7 (135075896): THO complex subunit 7 homolog [K13176]
  tex (135083786): THO complex subunit 3 [K12880]

The pathway described above: Nucleocytoplasmic transport - Ostrinia nubilalis (European corn borer)
KEGG pathway onu03013
Class: Genetic Information Processing > Translation

The exchange of molecules between the nucleus and cytoplasm is mediated through nuclear pore complexes (NPCs) embedded in the nuclear envelope. The NPC is composed of highly conserved, distinct structural modules: the inner pore ring, the cytoplasmic and nuclear rings as well as the cytoplasmic filaments and the nuclear basket. Nuclear transport receptors (e.g. importins and exportins) mediate translocation of cargos through the NPC. Cargo proteins harbouring a nuclear export signal (NES) bind to exportins and Ran-GTP to form an export complex in the nucleoplasm. Nuclear export of bulk mRNA is provided by the non-karyopherin transport proteins TAP-p15 in a Ran-GTP-independent manner. Several EJC factors are known to function in mRNA export.
